A KEGG organism pathway
Organism: Neokomagataea tanensis (Prokaryotes > Bacteria > Alphaproteobacteria > Neokomagataea)
Derived from the reference map by orthology, which does not show that the pathway is active here.

## Reaction sequence 1
1) Pyruvate => (S)-2-Acetolactate. (S)-2-Acetolactate + CO2 <=> 2 Pyruvate (R00226, EC 2.2.1.6). Catalysed by acetolactate synthase I/II/III large subunit: ilvB (D5366_05055); acetolactate synthase I/III small subunit: ilvN (D5366_05060).
2) (S)-2-Acetolactate <=> 3-Hydroxy-3-methyl-2-oxobutanoic acid (R05071, EC 1.1.1.86). Catalysed by ketol-acid reductoisomerase: ilvC (D5366_05065).
3) 3-Hydroxy-3-methyl-2-oxobutanoic acid <=> (R)-2,3-Dihydroxy-3-methylbutanoate. (R)-2,3-Dihydroxy-3-methylbutanoate + NADP+ <=> 3-Hydroxy-3-methyl-2-oxobutanoic acid + NADPH + H+ (R04440, EC 1.1.1.86). Catalysed by ketol-acid reductoisomerase: ilvC.
  Alternative to steps 2-3: (S)-2-Acetolactate => (R)-2,3-Dihydroxy-3-methylbutanoate. (R)-2,3-Dihydroxy-3-methylbutanoate + NADP+ <=> (S)-2-Acetolactate + NADPH + H+ (R04439, EC 1.1.1.86). Catalysed by ketol-acid reductoisomerase: ilvC.
4) (R)-2,3-Dihydroxy-3-methylbutanoate => 3-Methyl-2-oxobutanoic acid. (R)-2,3-Dihydroxy-3-methylbutanoate <=> 3-Methyl-2-oxobutanoic acid + H2O (R04441, EC 4.2.1.9). Catalysed by dihydroxy-acid dehydratase: D5366_11325.
5) 3-Methyl-2-oxobutanoic acid => L-Valine. L-Valine + 2-Oxoglutarate <=> 3-Methyl-2-oxobutanoic acid + L-Glutamate (R01214, EC 2.6.1.42). Catalysed by branched-chain amino acid aminotransferase: D5366_08470, D5366_06885.
6) New starting compound: 2-Oxobutanoate => (S)-2-Aceto-2-hydroxybutanoate. Pyruvate + 2-Oxobutanoate <=> (S)-2-Aceto-2-hydroxybutanoate + CO2 (R08648, EC 2.2.1.6). Catalysed by acetolactate synthase I/II/III large subunit: ilvB; acetolactate synthase I/III small subunit: ilvN.
7) (S)-2-Aceto-2-hydroxybutanoate <=> (R)-3-Hydroxy-3-methyl-2-oxopentanoate (R05069, EC 1.1.1.86). Catalysed by ketol-acid reductoisomerase: ilvC.
8) (R)-3-Hydroxy-3-methyl-2-oxopentanoate <=> (R)-2,3-Dihydroxy-3-methylpentanoate. (R)-2,3-Dihydroxy-3-methylpentanoate + NADP+ <=> (R)-3-Hydroxy-3-methyl-2-oxopentanoate + NADPH + H+ (R05068, EC 1.1.1.86). Catalysed by ketol-acid reductoisomerase: ilvC.
9) (R)-2,3-Dihydroxy-3-methylpentanoate => (S)-3-Methyl-2-oxopentanoic acid. (R)-2,3-Dihydroxy-3-methylpentanoate <=> (S)-3-Methyl-2-oxopentanoic acid + H2O (R05070, EC 4.2.1.9). Catalysed by dihydroxy-acid dehydratase: D5366_11325.
10) (S)-3-Methyl-2-oxopentanoic acid => L-Isoleucine. L-Isoleucine + 2-Oxoglutarate <=> (S)-3-Methyl-2-oxopentanoic acid + L-Glutamate (R02199, EC 2.6.1.42). Catalysed by branched-chain amino acid aminotransferase: D5366_08470, D5366_06885.

## Reaction sequence 2
1) 3-Methyl-2-oxobutanoic acid + Acetyl-CoA => alpha-Isopropylmalate. alpha-Isopropylmalate + CoA <=> Acetyl-CoA + 3-Methyl-2-oxobutanoic acid + H2O (R01213, EC 2.3.3.13). Catalysed by 2-isopropylmalate synthase: D5366_09165.
2) alpha-Isopropylmalate <=> (2R,3S)-3-Isopropylmalate. alpha-Isopropylmalate <=> 2-Isopropylmaleate + H2O (R03968, EC 4.2.1.33). Catalysed by 3-isopropylmalate/(R)-2-methylmalate dehydratase large subunit: leuC (D5366_01500); 3-isopropylmalate/(R)-2-methylmalate dehydratase small subunit: leuD (D5366_01495). Then: (2R,3S)-3-Isopropylmalate <=> 2-Isopropylmaleate + H2O (R04001, EC 4.2.1.33). Catalysed by 3-isopropylmalate/(R)-2-methylmalate dehydratase large subunit: leuC; 3-isopropylmalate/(R)-2-methylmalate dehydratase small subunit: leuD.
3) (2R,3S)-3-Isopropylmalate => 4-Methyl-2-oxopentanoate. (2R,3S)-3-Isopropylmalate + NAD+ <=> (2S)-2-Isopropyl-3-oxosuccinate + NADH + H+ (R04426, EC 1.1.1.85). Catalysed by 3-isopropylmalate dehydrogenase: leuB (D5366_01490). Then: 4-Methyl-2-oxopentanoate + CO2 <=> (2S)-2-Isopropyl-3-oxosuccinate (R01652). Non-enzymatic.

## Reaction sequence 3 (genes listed for only part of it)
1) Pyruvate => (R)-2-Methylmalate. Reaction R07399. No gene is listed for this step.
2) (R)-2-Methylmalate => 2-Methylmaleate. (R)-2-Methylmalate <=> 2-Methylmaleate + H2O (R03896, EC 4.2.1.35). Catalysed by 3-isopropylmalate/(R)-2-methylmalate dehydratase large subunit: leuC; 3-isopropylmalate/(R)-2-methylmalate dehydratase small subunit: leuD.
3) 2-Methylmaleate => D-erythro-3-Methylmalate. 2-Methylmaleate + H2O <=> D-erythro-3-Methylmalate (R03898, EC 4.2.1.35). Catalysed by 3-isopropylmalate/(R)-2-methylmalate dehydratase large subunit: leuC; 3-isopropylmalate/(R)-2-methylmalate dehydratase small subunit: leuD.
4) D-erythro-3-Methylmalate => 2-Oxobutanoate. 2-Oxobutanoate + CO2 + NADH + H+ <=> D-erythro-3-Methylmalate + NAD+ (R00994, EC 1.1.1.85). Catalysed by 3-isopropylmalate dehydrogenase: leuB.

## Further reactions
  L-Threonine => 2-Oxobutanoate. L-Threonine <=> 2-Oxobutanoate + Ammonia (R00996, EC 4.3.1.19). Catalysed by threonine dehydratase: D5366_01235.
  L-Leucine <=> 4-Methyl-2-oxopentanoate. L-Leucine + 2-Oxoglutarate <=> 4-Methyl-2-oxopentanoate + L-Glutamate (R01090, EC 2.6.1.42). Catalysed by branched-chain amino acid aminotransferase: D5366_08470, D5366_06885.

This pathway is Valine, leucine and isoleucine biosynthesis - Neokomagataea tanensis.
KEGG pathway ntn00290
Class: Metabolism > Amino acid metabolism

## Modules complete in this genome
  Valine/isoleucine biosynthesis, pyruvate => valine / 2-oxobutanoate => isoleucine (M00019)
  Isoleucine biosynthesis, threonine => 2-oxobutanoate => isoleucine (M00570)
  Leucine biosynthesis, 2-oxoisovalerate => 2-oxoisocaproate (M00432)
